Organism: Bacteroides sp. 1_1_14
Category: Metabolite Pathway / Metabolic
Propagated by homology from SMP0002055

Summary:
This pathway demonstrate the biosynthesis of thiazole moiety in E.coli K-12 strain and Salmonella enterica serovar Typhimurium. L-Tyrosine is generated from tyrosine biosynthesis. With S-Adenosylmethionine and NADPH, L-Tyrosine can be catalyzed into four different small molecules: 4-methylcatechol, dehydroglycine, 5'-deoxyadenosine and L-methionine as well as NADP by dehydroglycine synthase (encoded by thiH gene). Meanwhile, 1-deoxyxylulose-5-phosphate synthase (encoded by dxs gene) catalyzes pyruvic acid and D-Glyceraldehyde 3-phosphate into 1-Deoxy-D-xylulose 5-phosphate. The final reaction of the pathway is facilitated by thiazole synthase (encoded by thiG and thiH), which require a thiocarboxy-[ThiS-Protein], 1-deoxy-D-xylulose 5-phosphate and 2-iminoacetate to form 2-((2R,5Z)-2-Carboxy-4-methylthiazol-5(2H)-ylidene)ethyl phosphate for Thiamin Diphosphate Biosynthesis, as well as a ThiS sulfur-carrier protein and water.

Genes in the diagram:
HMPREF9007_02088, dxs

Compounds and other labels in the diagram:
1-Deoxy-D-xylulose 5-phosphate; 2-((2R,5Z)-2-Carboxy-4-methylthiazol-5(2H)-ylidene)ethyl phosphate; 4-Methylcatechol; 5'-Deoxyadenosine; a thiocarboxy-[ThiS-Protein]; a ThiS sulfur-carrier protein; Carbon dioxide; D-Glyceraldehyde 3-phosphate; Dehydroglycine; Hydrogen Ion; L-Methionine; L-Tyrosine; NADP; NADPH; Pyruvic acid; S-Adenosylmethionine; Thiamine pyrophosphate; Water

Pathway: Thiazole Biosynthesis I (SMP0470608)